7-cyano-7-deazaguanine biosynthesis in Metallosphaera sedula DSM 5348

Class: Purine metabolism. Proteins placed by automatic annotation (unreviewed entries).

Member: 7-carboxy-7-deazaguanine synthase (EC 4.3.99.3). Genes: queE (Msed_1974, A4YI62)
  6-carboxy-5,6,7,8-tetrahydropterin + H(+) = 7-carboxy-7-carbaguanine + NH4(+) [RHEA:27974]
Member: 7-cyano-7-deazaguanine synthase (EC 6.3.4.20). Genes: queC (Msed_0547, A4YE70)
  7-carboxy-7-carbaguanine + NH4(+) + 2 ATP = 7-cyano-7-carbaguanine + 2 AMP + 2 diphosphate + 2 H(+) [RHEA:27982]
